UMP biosynthesis via salvage pathway in Erysipelothrix piscisicarius

Class: Pyrimidine metabolism. Proteins placed by automatic annotation (unreviewed entries).

Sub-pathway: UMP from uracil
Step 1 of 1: uracil phosphoribosyltransferase (EC 2.4.2.9). Genes: upp (EEI45_02150, A0A3S8RLC5)
  UMP + diphosphate = 5-phospho-alpha-D-ribose 1-diphosphate + uracil [RHEA:13017]

Sub-pathway: UMP from uridine
Step 1 of 1: uridine/cytidine kinase (EC 2.7.1.48). Genes: udk (EEI45_07425, A0A3Q8S333)
  uridine + ATP = UMP + ADP + H(+) [RHEA:16825]
  cytidine + ATP = CMP + ADP + H(+) [RHEA:24674]
